CMP-3-deoxy-D-manno-octulosonate biosynthesis in Polaribacter pectinis

Class: Nucleotide-sugar biosynthesis. Proteins placed by automatic annotation (unreviewed entries).

Sub-pathway: CMP-3-deoxy-D-manno-octulosonate from 3-deoxy-D-manno-octulosonate and CTP
Step 1 of 1: 3-deoxy-manno-octulosonate cytidylyltransferase (EC 2.7.7.38). Genes: kdsB (H9W90_06030, A0A7G9LDH7)
  3-deoxy-alpha-D-manno-oct-2-ulosonate + CTP = CMP-3-deoxy-beta-D-manno-octulosonate + diphosphate [RHEA:23448]
